Organism: Quercus lobata
Source: MapMan bin assignment (PLAZA 5.0)

Genes assigned to this bin (1):
- PGI1 (phosphoglucose isomerase 1)

MapMan bin: Carbohydrate metabolism > starch metabolism > biosynthesis > plastidial phosphoglucose isomerase
Identifier: 3.2.2.1
Parent bin: Carbohydrate metabolism > starch metabolism > biosynthesis
